Organism: Raoultibacter timonensis CE91-St30, genome GCF_022845715.1 (Actinomycetota); 7 of 11 orthologous groups of one pathway present.

- ThiC, 4-amino-2-methyl-5-hydroxymethylpyrimidine (HMP) synthase ThiC (COG0422; EC 4.1.99.17): MWL89_RS10130 (WP_102377807.1, 432 aa)
- ThiD, Hydroxymethylpyrimidine/phosphomethylpyrimidine kinase (COG0351; EC 2.7.1.49;EC 2.7.4.7): MWL89_RS10115 (WP_244385928.1, 260 aa)
- ThiE, Thiamine monophosphate synthase (COG0352; EC 2.5.1.3): MWL89_RS10120 (WP_244385929.1, 215 aa)
- ThiI, Adenylyl- and sulfurtransferase ThiI (COG0301; EC 2.8.1.4): MWL89_RS08735 (WP_244385749.1, 408 aa)
- ThiH, 2-iminoacetate synthase ThiH (COG1060; EC 4.1.99.19): MWL89_RS10890 (WP_102377670.1, 348 aa)
- ThiM, Hydroxyethylthiazole kinase (COG2145; EC 2.7.1.50): MWL89_RS10125 (WP_102377808.1, 279 aa)
- ThiN, Thiamine pyrophosphokinase (COG1564; EC 2.7.6.2): MWL89_RS10140 (WP_244385931.1, 216 aa)
Not found in this genome: ThiS (COG2104), ThiG (COG2022), ThiL (COG0611), ThiR (COG1992)

Pathway or system: Thiamine biosynthesis.
